# Lipid metabolism > fatty acid biosynthesis > endoplasmic reticulum-localized fatty acid elongase (FAE) system > fatty acid elongation complex > condensing enzyme activities

Organism: Petunia axillaris
Source: MapMan bin assignment (PLAZA 5.0)

Lipid metabolism > fatty acid biosynthesis > endoplasmic reticulum-localized fatty acid elongase (FAE) system > fatty acid elongation complex > condensing enzyme activities > 3-ketoacyl-CoA synthase (KCS) (23):
Peaxi162Scf00049g02410, Peaxi162Scf00049g02514, Peaxi162Scf00087g00513, Peaxi162Scf00104g00816, Peaxi162Scf00131g00715, Peaxi162Scf00131g00719, Peaxi162Scf00160g01765, Peaxi162Scf00170g00034, Peaxi162Scf00192g00085, Peaxi162Scf00251g00123, Peaxi162Scf00382g00061, Peaxi162Scf00382g00518, Peaxi162Scf00411g00062, Peaxi162Scf00467g00920, Peaxi162Scf00578g00068, Peaxi162Scf00608g00920, Peaxi162Scf00684g00326, Peaxi162Scf00788g00213, Peaxi162Scf00814g00227, Peaxi162Scf00922g00110, Peaxi162Scf00931g00022, Peaxi162Scf01164g00413, Peaxi162Scf01343g00117

Lipid metabolism > fatty acid biosynthesis > endoplasmic reticulum-localized fatty acid elongase (FAE) system > fatty acid elongation complex > condensing enzyme activities > condensing enzyme (ELO) (3):
Peaxi162Scf00003g03828, Peaxi162Scf00057g10136, Peaxi162Scf00589g00524

Identifier: 5.1.6.1.4
Parent bin: Lipid metabolism > fatty acid biosynthesis > endoplasmic reticulum-localized fatty acid elongase (FAE) system > fatty acid elongation complex
Child terms with annotated genes: Lipid metabolism > fatty acid biosynthesis > endoplasmic reticulum-localized fatty acid elongase (FAE) system > fatty acid elongation complex > condensing enzyme activities > 3-ketoacyl-CoA synthase (KCS) (23); Lipid metabolism > fatty acid biosynthesis > endoplasmic reticulum-localized fatty acid elongase (FAE) system > fatty acid elongation complex > condensing enzyme activities > condensing enzyme (ELO) (3)
